AMP biosynthesis via salvage pathway in Desulfurobacterium thermolithotrophum DSM 11699

Class: Purine metabolism. Proteins placed by automatic annotation (unreviewed entries).

Sub-pathway: AMP from ADP
Step 1 of 1: adenylate kinase (EC 2.7.4.3). Genes: adk (Dester_0215, F0S1E1)
  AMP + ATP = 2 ADP [RHEA:12973]

Sub-pathway: AMP from adenine
Step 1 of 1: adenine phosphoribosyltransferase (EC 2.4.2.7). Genes: apt (Dester_1159, F0S0B6)
  AMP + diphosphate = 5-phospho-alpha-D-ribose 1-diphosphate + adenine [RHEA:16609]
